A KEGG organism pathway
Organism: Salmo salar (Atlantic salmon) (Eukaryotes > Animals > Fishes > other Teleostei)
Projected from a reference pathway through KEGG orthologs, so not all of it need apply to this organism.

Reaction sequence 1:
1) Palmitoyl-CoA => 3-Dehydrosphinganine. Palmitoyl-CoA + L-Serine <=> 3-Dehydrosphinganine + CoA + CO2 (R01281, EC 2.3.1.50). Catalysed by serine palmitoyltransferase: sptlc2a (100196073), sptlc2b (106571681), sptlc1 (106571890), 106608234.
2) 3-Dehydrosphinganine => Sphinganine. Sphinganine + NADP+ <=> 3-Dehydrosphinganine + NADPH + H+ (R02978, EC 1.1.1.102). Catalysed by 3-dehydrosphinganine reductase: 106569188, 106599247.
3) Sphinganine => Dihydroceramide. Acyl-CoA + Sphinganine <=> CoA + Dihydroceramide (R06517, EC 2.3.1.291, 2.3.1.297, 2.3.1.298, 2.3.1.299). Catalysed by sphingoid base N-stearoyltransferase: 106573829, 106613669; sphingoid base N-palmitoyltransferase: 106566192, 106566664, cers6 (106581790), 106583695, 106583702, 106586203; very-long-chain ceramide synthase: lass2 (100195452), 106568942, cers2a (106570086), 106588189, 106613711; very-long-chain ceramide synthase / ultra-long-chain ceramide synthase: 106562479, 106562576.
4) Dihydroceramide => N-Acylsphingosine. Dihydroceramide + 2 Ferrocytochrome b5 + Oxygen + 2 H+ <=> N-Acylsphingosine + 2 Ferricytochrome b5 + 2 H2O (R06519, EC 1.14.19.17). Catalysed by sphingolipid 4-desaturase/C4-monooxygenase: 106576957, 106603795, 106606739, degs2 (106610341).
5) N-Acylsphingosine => Sphingosine. N-Acylsphingosine + H2O <=> Fatty acid + Sphingosine (R01494, EC 3.5.1.23). Catalysed by alkaline ceramidase: 106584235, 106602712, acer2 (106608622), acer1 (106613843); acid ceramidase: 106602555, 106609942; neutral ceramidase: asah2 (106589395).

Reaction sequence 2:
1) N-Acylsphingosine => Glucosylceramide. UDP-glucose + N-Acylsphingosine <=> UDP + Glucosylceramide (R01497, EC 2.4.1.80). Catalysed by ceramide glucosyltransferase: ugcg (106568572), 106572764.
2) Glucosylceramide => Lactosylceramide. Glucosylceramide + UDP-alpha-D-galactose <=> Lactosylceramide + UDP (R03354, EC 2.4.1.274). Catalysed by beta-1,4-galactosyltransferase 6: b4galt6 (106560385), 106584194; beta-1,4-galactosyltransferase 5: b4galt5 (106566571).

Reaction sequence 3:
1) Sphingosine => Sphingosine 1-phosphate. Sphingosine + ATP <=> Sphingosine 1-phosphate + ADP (R01926, EC 2.7.1.91). Catalysed by sphingosine kinase: 106564913, 106577300, 106588251, 106601398, 106605728, 106605743, 106606991.
2) Sphingosine 1-phosphate => Ethanolamine phosphate. Sphingosine 1-phosphate <=> Ethanolamine phosphate + Hexadecenal (R06516, EC 4.1.2.27). Catalysed by sphinganine-1-phosphate aldolase: sgpl1 (106576820), 106604578.

Further reactions:
- Dihydroceramide => Sphinganine. Dihydroceramide + H2O <=> Fatty acid + Sphinganine (R06518, EC 3.5.1.23). Catalysed by dihydroceramidase: 106603557; acid ceramidase: 106602555, 106609942; neutral ceramidase: asah2.
- Sphinganine => Sphinganine 1-phosphate. ATP + Sphinganine <=> ADP + Sphinganine 1-phosphate (R02976, EC 2.7.1.91). Catalysed by sphingosine kinase: 106564913, 106577300, 106588251, 106601398, 106605728, 106605743, 106606991.
- Sphinganine 1-phosphate => Ethanolamine phosphate. Sphinganine 1-phosphate <=> Ethanolamine phosphate + Hexadecanal (R02464, EC 4.1.2.27). Catalysed by sphinganine-1-phosphate aldolase: sgpl1, 106604578.
- Sphinganine 1-phosphate => Sphinganine. Sphinganine 1-phosphate + H2O <=> Sphinganine + Orthophosphate (R06520, EC 3.1.3.4). Catalysed by phospholipid phosphatase: lpp2 (100195687), 106560230, LPP1 (106561845), plpp1 (106568407), 106569302, 106574497, 106575392, 106580570, plpp3 (106584209), 106584410, 106585174, 106592432, 106600418, 106606828; sphingosine-1-phosphate phosphatase 1: 106571509, sgpp1b (106599021); sphingosine-1-phosphate phosphotase 2: sgpp2 (106581310), 106613137.
- Phytoceramide => Phytosphingosine. Phytoceramide + H2O <=> Fatty acid + Phytosphingosine (R06528, EC 3.5.1.23). Catalysed by acid ceramidase: 106602555, 106609942; neutral ceramidase: asah2.
- N-Acylsphingosine => Ceramide 1-phosphate. ATP + N-Acylsphingosine <=> ADP + Ceramide 1-phosphate (R01495, EC 2.7.1.138). Catalysed by ceramide kinase: 106561037, zgc:158263 (106567014), 106572704, cerk (106575992), cerk (106584603).
- Ceramide 1-phosphate => N-Acylsphingosine. Ceramide 1-phosphate + H2O <=> N-Acylsphingosine + Orthophosphate (R06522, EC 3.1.3.4). Catalysed by phospholipid phosphatase: lpp2, 106560230, LPP1, plpp1, 106569302, 106574497, 106575392, 106580570, plpp3, 106584410, 106585174, 106592432, 106600418, 106606828; sphingosine-1-phosphate phosphatase 1: 106571509, sgpp1b; sphingosine-1-phosphate phosphotase 2: sgpp2, 106613137.
- Galactosylceramide => N-Acylsphingosine. Galactosylceramide + H2O <=> D-Galactose + N-Acylsphingosine (R03617, EC 3.2.1.46). Catalysed by galactosylceramidase: galcb (100195231).
- Sphingomyelin => N-Acylsphingosine. Sphingomyelin + H2O <=> N-Acylsphingosine + Choline phosphate (R02541, EC 3.1.4.12). Catalysed by sphingomyelin phosphodiesterase: smpd1 (106563923); sphingomyelin phosphodiesterase 2: smpd2b (106582718); sphingomyelin phosphodiesterase 3: smpd3 (106560916), 106573651, 106577403; sphingomyelin phosphodiesterase 4: 106563165; ectonucleotide pyrophosphatase/phosphodiesterase family member 7: 106574856, 106594037, 106596450, 106596636, 106597792, 106597901, 106601381, 106605784, 106606947, 106612024.
- N-Acylsphingosine <=> Sphingomyelin. N-Acylsphingosine + Phosphatidylcholine <=> Sphingomyelin + 1,2-Diacyl-sn-glycerol (R08969, EC 2.7.8.27). Catalysed by sphingomyelin synthase / ceramide phosphoethanolamine synthase / phosphatidylethanolamine phospholipase C: 106577006, 106578226, 106578955, 106589394, 106602292, sgms2a (106610338).
- N-Acylsphingosine => Ceramide phosphoethanolamine. Phosphatidylethanolamine + N-Acylsphingosine <=> Ceramide phosphoethanolamine + 1,2-Diacyl-sn-glycerol (R13541, EC 2.7.8.48). Catalysed by sphingomyelin synthase / ceramide phosphoethanolamine synthase / phosphatidylethanolamine phospholipase C: 106577006, 106578226, 106578955, 106589394, 106602292, sgms2a.
- Digalactosylceramide => Galactosylceramide. Digalactosylceramide + H2O <=> Galactosylceramide + D-Galactose (R04019, EC 3.2.1.22). Catalysed by alpha-galactosidase: gla (100380380).
- Galactosylceramide => Sulfatide. 3'-Phosphoadenylyl sulfate + Galactosylceramide <=> Adenosine 3',5'-bisphosphate + Sulfatide (R04017, EC 2.8.2.11). Catalysed by galactosylceramide sulfotransferase: 106568260, gal3st1a (106580113), 106585654, 106607044.
- Sulfatide => Galactosylceramide. Sulfatide + H2O <=> Galactosylceramide + Sulfate (R04856, EC 3.1.6.8). Catalysed by arylsulfatase A: arsa (100195737).
- Digalactosylceramide => Digalactosylceramide sulfate. 3'-Phosphoadenylyl sulfate + Digalactosylceramide <=> Adenosine 3',5'-bisphosphate + Digalactosylceramide sulfate (R05105, EC 2.8.2.11). Catalysed by galactosylceramide sulfotransferase: 106568260, gal3st1a, 106585654, 106607044.
- Sphingosine => N-Acylsphingosine. Acyl-CoA + Sphingosine <=> CoA + N-Acylsphingosine (R01496, EC 2.3.1.291, 2.3.1.297, 2.3.1.298, 2.3.1.299). Catalysed by sphingoid base N-stearoyltransferase: 106573829, 106613669; sphingoid base N-palmitoyltransferase: 106566192, 106566664, cers6, 106583695, 106583702, 106586203; very-long-chain ceramide synthase: lass2, 106568942, cers2a, 106588189, 106613711; very-long-chain ceramide synthase / ultra-long-chain ceramide synthase: 106562479, 106562576.
- Psychosine => Sphingosine. Psychosine + H2O <=> D-Galactose + Sphingosine (R13179, EC 3.2.1.46). Catalysed by galactosylceramidase: galcb.
- Glucosylceramide => N-Acylsphingosine. Glucosylceramide + H2O <=> D-Glucose + N-Acylsphingosine (R01498, EC 3.2.1.45). Catalysed by glucosylceramidase: gba1 (106605793); non-lysosomal glucosylceramidase: gba2 (106577841).
- Lactosylceramide => Glucosylceramide. Lactosylceramide + H2O <=> Glucosylceramide + D-Galactose (R03355, EC 3.2.1.23). Catalysed by beta-galactosidase: glb1 (106602547).
- Lactosylceramide => Lactosylceramide sulfate. 3'-Phosphoadenylyl sulfate + Lactosylceramide <=> Adenosine 3',5'-bisphosphate + Lactosylceramide sulfate (R12960, EC 2.8.2.11). Catalysed by galactosylceramide sulfotransferase: 106568260, gal3st1a, 106585654, 106607044.
- Lactosylceramide sulfate => Lactosylceramide. Lactosylceramide sulfate + H2O <=> Lactosylceramide + Sulfate (R12961, EC 3.1.6.8). Catalysed by arylsulfatase A: arsa.
- Lactosylceramide sulfate => Gangliotriaosylceramide-II3 sulfate. UDP-N-acetyl-D-galactosamine + Lactosylceramide sulfate <=> UDP + Gangliotriaosylceramide-II3 sulfate (R12962, EC 2.4.1.92). Catalysed by (N-Acetylneuraminyl)-galactosylglucosylceramide N-acetylgalactosaminyltransferase: b4galnt1b (100306792), 106565528, 106572659.
- Gangliotriaosylceramide-II3 sulfate => Lactosylceramide sulfate. Gangliotriaosylceramide-II3 sulfate + H2O <=> Lactosylceramide sulfate + N-Acetyl-D-galactosamine (R12963, EC 3.2.1.52). Catalysed by hexosaminidase: hexa (100195429), hexb (100196605), 106568911.
- Sphingosine 1-phosphate => Sphingosine. Sphingosine 1-phosphate + H2O <=> Sphingosine + Orthophosphate (R06521, EC 3.1.3.4). Catalysed by phospholipid phosphatase: lpp2, 106560230, LPP1, plpp1, 106569302, 106574497, 106575392, 106580570, plpp3, 106584410, 106585174, 106592432, 106600418, 106606828; sphingosine-1-phosphate phosphatase 1: 106571509, sgpp1b; sphingosine-1-phosphate phosphotase 2: sgpp2, 106613137.
- GM4 => Galactosylceramide. Galactosylceramide + N-Acetylneuraminate <=> GM4 + H2O (R04018, EC 3.2.1.18). Catalysed by sialidase-1: 106570060, 106588520; sialidase-2/3/4: neu3 (106563418), neu4 (106581489), 106603094.
- Globoside => alpha-D-Galactosyl-(1->4)-beta-D-galactosyl-(1->4)-beta-D-glucosyl-(1<->1)-ceramide. alpha-D-Galactosyl-(1->4)-beta-D-galactosyl-(1->4)-beta-D-glucosyl-(1<->1)-ceramide + N-Acetyl-D-galactosamine <=> Globoside + H2O (R04184, EC 3.2.1.52). Catalysed by hexosaminidase: hexa, hexb, 106568911.
- alpha-D-Galactosyl-(1->4)-beta-D-galactosyl-(1->4)-beta-D-glucosyl-(1<->1)-ceramide => Lactosylceramide. alpha-D-Galactosyl-(1->4)-beta-D-galactosyl-(1->4)-beta-D-glucosyl-(1<->1)-ceramide + H2O <=> D-Galactose + Lactosylceramide (R03618, EC 3.2.1.22). Catalysed by alpha-galactosidase: gla.
- D-Galactosyl-N-acetyl-D-galactosaminyl-(N-acetylneuraminyl)-D-galactosyl-D-glucosylceramide => N-Acetyl-D-galactosaminyl-(N-acetylneuraminyl)-D-galactosyl-D-glucosylceramide. D-Galactosyl-N-acetyl-D-galactosaminyl-(N-acetylneuraminyl)-D-galactosyl-D-glucosylceramide + H2O <=> N-Acetyl-D-galactosaminyl-(N-acetylneuraminyl)-D-galactosyl-D-glucosylceramide + D-Galactose (R04633, EC 3.2.1.23). Catalysed by beta-galactosidase: glb1.
- N-Acetyl-D-galactosaminyl-(N-acetylneuraminyl)-D-galactosyl-D-glucosylceramide => GM3. N-Acetyl-D-galactosaminyl-(N-acetylneuraminyl)-D-galactosyl-D-glucosylceramide + H2O <=> GM3 + N-Acetyl-D-galactosamine (R04586, EC 3.2.1.52). Catalysed by hexosaminidase: hexa, hexb, 106568911.
- GM3 => Lactosylceramide. Lactosylceramide + N-Acetylneuraminate <=> GM3 + H2O (R03491, EC 3.2.1.18). Catalysed by sialidase-1: 106570060, 106588520; sialidase-2/3/4: neu3, neu4, 106603094.
- GA1 => GA2. GA1 + H2O <=> GA2 + D-Galactose (R05112, EC 3.2.1.23). Catalysed by beta-galactosidase: glb1.
- GA2 => Lactosylceramide. GA2 + H2O <=> Lactosylceramide + N-Acetyl-D-galactosamine (R03492, EC 3.2.1.52). Catalysed by hexosaminidase: hexa, hexb, 106568911.
- D-Glucosylsphingosine => Sphingosine. D-Glucosylsphingosine + H2O <=> D-Glucose + Sphingosine (R13178, EC 3.2.1.45). Catalysed by glucosylceramidase: gba1; non-lysosomal glucosylceramidase: gba2.

Other genes on the map:
- sftpba (106563192): proactivator polypeptide-like [K12382]
- 106564846: proactivator polypeptide-like [K12382]
- psap (106578810): prosaposin-like [K12382]
- 106585263: proactivator polypeptide-like [K12382]
- SAP (106589952): prosaposin-like [K12382]
- sap3 (100195327): Ganglioside GM2 activator [K12383]
- gm2a (106612259): GM2 ganglioside activator [K12383]

Name of this pathway: Sphingolipid metabolism - Salmo salar (Atlantic salmon)
KEGG pathway sasa00600
Class: Metabolism > Lipid metabolism

Modules complete in this genome:
- Lactosylceramide biosynthesis (M00066)
- Sphingosine biosynthesis (M00099)
- Sphingosine degradation (M00100)
- Ceramide biosynthesis (M00094)
